Organism: Populus trichocarpa
Source: MapMan bin assignment (PLAZA 5.0)

Genes assigned to this bin (1):
- LOC7456204 (cytosolic Fe-S cluster assembly factor NBP35)

MapMan bin: Coenzyme metabolism > iron-sulfur cluster assembly machinery > cytosolic CIA system > assembly phase > scaffold protein (NBP35)
Identifier: 7.11.3.1.2
Parent bin: Coenzyme metabolism > iron-sulfur cluster assembly machinery > cytosolic CIA system > assembly phase
